Organism: Spirodela polyrhiza
Source: MapMan bin assignment (MapMan store resource 545)

Genes assigned to this bin (2):
- spipo10g0046600
- spipo2g0077600

MapMan bin: Phytohormone action > gibberellin > perception and signal transduction > substrate adaptor of regulatory SCF ubiquitin ligase (SLY)
Identifier: 11.6.2.3
Parent bin: Phytohormone action > gibberellin > perception and signal transduction
